Organism: Hordeum vulgare
Source: MapMan bin assignment (PLAZA 5.0)

Subgroup 1 (11):
Horvu_MOREX_1H01G339600, Horvu_MOREX_1H01G467300, Horvu_MOREX_1H01G557900, Horvu_MOREX_2H01G588500, Horvu_MOREX_3H01G365900, Horvu_MOREX_3H01G439700, Horvu_MOREX_3H01G526600, Horvu_MOREX_5H01G505200, Horvu_MOREX_6H01G304000, Horvu_MOREX_6H01G414900, Horvu_MOREX_6H01G597700

Subgroup 2 (1):
Horvu_MOREX_4H01G274700

Subgroup 3 (2):
Horvu_MOREX_4H01G018700, Horvu_MOREX_2H01G366600

MapMan bin: Multi-process regulation > Rop-GTPase regulatory system > RopGEF guanine nucleotide exchange factor activities
Identifier: 27.4.3
Parent bin: Multi-process regulation > Rop-GTPase regulatory system
Child terms with annotated genes: Multi-process regulation > Rop-GTPase regulatory system > RopGEF guanine nucleotide exchange factor activities > exchange factor (PRONE) (11); Multi-process regulation > Rop-GTPase regulatory system > RopGEF guanine nucleotide exchange factor activities > exchange factor (DHR2) (1); Multi-process regulation > Rop-GTPase regulatory system > RopGEF guanine nucleotide exchange factor activities > exchange factor (SWAP70) (2)
